# Bostr.7867s1298 targets

Organism: Boechera stricta
Source: PlantRegMap
Method: promoter motif matches that lie in conserved elements or pass the FunTFBS conservation filter

Targets with a functional binding site (FunTFBS) (227):
Bostr.0124s0172, Bostr.0124s0181, Bostr.0142s0002, Bostr.0556s0091, Bostr.0556s0197, Bostr.0568s0144, Bostr.0568s0230, Bostr.0568s0231, Bostr.0568s0320, Bostr.0568s0343, Bostr.0597s0041, Bostr.0597s0103, Bostr.0697s0133, Bostr.10273s0057, Bostr.10273s0077, Bostr.10273s0118, Bostr.10273s0248, Bostr.10273s0399, Bostr.10273s0431, Bostr.10273s0459, Bostr.10273s0462, Bostr.1040s0011, Bostr.1040s0058, Bostr.12302s0141, Bostr.12302s0164,
Bostr.12659s0284, Bostr.12659s0287, Bostr.12659s0374, Bostr.12659s0421, Bostr.12722s0036, Bostr.12863s0002, Bostr.13083s0066, Bostr.13129s0100, Bostr.13129s0325, Bostr.13129s0343, Bostr.13129s0353, Bostr.13129s0362, Bostr.13129s0363, Bostr.13158s0018, Bostr.13158s0087, Bostr.13158s0161, Bostr.13158s0282, Bostr.13175s0055, Bostr.13553s0003, Bostr.13671s0387, Bostr.14547s0016, Bostr.1460s0021, Bostr.1460s0029, Bostr.1460s0172, Bostr.15654s0011,
Bostr.15654s0012, Bostr.15697s0157, Bostr.15697s0260, Bostr.15697s0398, Bostr.15697s0469, Bostr.15774s0051, Bostr.15774s0069, Bostr.18351s0027, Bostr.18351s0034, Bostr.18351s0073, Bostr.18351s0421, Bostr.18473s0046, Bostr.18473s0234, Bostr.19046s0016, Bostr.19424s0162, Bostr.19424s0174, Bostr.19424s0200, Bostr.19424s0406, Bostr.19424s0407, Bostr.19424s0427, Bostr.19424s0450, Bostr.19424s0616, Bostr.19424s0748, Bostr.19424s0932, Bostr.19424s0990,
Bostr.19424s0991, Bostr.19424s1076, Bostr.19424s1077, Bostr.19424s1099, Bostr.19424s1124, Bostr.19427s0008, Bostr.20055s0043, Bostr.20055s0063, Bostr.20129s0063, Bostr.20129s0120, Bostr.20129s0182, Bostr.20129s0495, Bostr.20129s0535, Bostr.2021s0131, Bostr.20903s0065, Bostr.20903s0101, Bostr.2128s0094, Bostr.2128s0123, Bostr.21942s0016, Bostr.22252s0189, Bostr.22252s0198, Bostr.23794s0062, Bostr.23794s0262, Bostr.23794s0330, Bostr.23794s0345,
Bostr.23794s0352, Bostr.23794s0353, Bostr.23794s0499, Bostr.23794s0531, Bostr.23794s0731, Bostr.2392s0019, Bostr.24399s0014, Bostr.24513s0031, Bostr.24513s0069, Bostr.24513s0117, Bostr.24513s0128, Bostr.24513s0174, Bostr.24513s0224, Bostr.25219s0117, Bostr.25219s0487, Bostr.25463s0112, Bostr.25463s0236, Bostr.25463s0394, Bostr.25542s0076, Bostr.25542s0113, Bostr.25542s0210, Bostr.2570s0067, Bostr.2570s0069, Bostr.2570s0123, Bostr.2570s0147,
Bostr.2570s0258, Bostr.25993s0077, Bostr.25993s0159, Bostr.25993s0289, Bostr.25993s0461, Bostr.2618s0027, Bostr.26527s0045, Bostr.26527s0118, Bostr.26527s0263, Bostr.26527s0296, Bostr.26527s0332, Bostr.26527s0333, Bostr.26675s0004, Bostr.26675s0042, Bostr.26675s0122, Bostr.26675s0124, Bostr.26675s0193, Bostr.26675s0210, Bostr.26675s0338, Bostr.26675s0405, Bostr.26833s0015, Bostr.26833s0088, Bostr.26833s0132, Bostr.26833s0133, Bostr.26833s0171,
Bostr.26833s0260, Bostr.26833s0491, Bostr.26833s0649, Bostr.26833s0650, Bostr.26833s0712, Bostr.26833s0853, Bostr.26833s0891, Bostr.26959s0186, Bostr.27895s0035, Bostr.27895s0144, Bostr.27895s0151, Bostr.27991s0145, Bostr.28243s0005, Bostr.28625s0188, Bostr.28625s0320, Bostr.2902s0118, Bostr.29044s0055, Bostr.29246s0010, Bostr.29827s0082, Bostr.29827s0094, Bostr.29827s0198, Bostr.29827s0216, Bostr.29827s0239, Bostr.29827s0295, Bostr.2983s0034,
Bostr.2983s0048, Bostr.30057s0082, Bostr.30275s0023, Bostr.30275s0321, Bostr.30275s0322, Bostr.30275s0368, Bostr.30275s0406, Bostr.3148s0124, Bostr.3148s0132, Bostr.3148s0262, Bostr.3288s0082, Bostr.3640s0040, Bostr.5022s0081, Bostr.5325s0043, Bostr.6192s0010, Bostr.6251s0103, Bostr.6251s0161, Bostr.6864s0018, Bostr.6864s0031, Bostr.6864s0128, Bostr.6864s0134, Bostr.6864s0138, Bostr.6864s0160, Bostr.6864s0169, Bostr.6864s0184,
Bostr.7128s0015, Bostr.7128s0021, Bostr.7128s0038, Bostr.7128s0130, Bostr.7128s0217, Bostr.7128s0270, Bostr.7128s0406, Bostr.7128s0551, Bostr.7128s0606, Bostr.7128s0607, Bostr.7365s0015, Bostr.7867s0148, Bostr.7867s0792, Bostr.7867s0956, Bostr.7867s0973, Bostr.7867s1010, Bostr.7867s1237, Bostr.7867s1299, Bostr.7867s1330, Bostr.7867s1393, Bostr.7867s1445, Bostr.7867s1532, Bostr.8169s0050, Bostr.8819s0001, Bostr.8819s0010,
Bostr.8819s0098, Bostr.8819s0099

Targets with a motif in a conserved element (676):
Bostr.18351s0422, Bostr.3359s0020, Bostr.0568s0513, Bostr.15697s0196, Bostr.7128s0240, Bostr.2128s0127, Bostr.20129s0366, Bostr.10689s0008, Bostr.20903s0009, Bostr.13208s0005, Bostr.23794s0521, Bostr.7305s0003, Bostr.13671s0465, Bostr.7200s0045, Bostr.13129s0483, Bostr.29514s0047, Bostr.10273s0443, Bostr.19424s0848, Bostr.7128s0016, Bostr.19424s0403, Bostr.13129s0155, Bostr.23794s0357, Bostr.5022s0159, Bostr.0124s0086, Bostr.11568s0012,
Bostr.22157s0068, Bostr.7867s0290, Bostr.5763s0019, Bostr.20129s0341, Bostr.29223s0039, Bostr.23794s0526, Bostr.1460s0135, Bostr.26527s0391, Bostr.7200s0191, Bostr.2902s0220, Bostr.7867s1626, Bostr.25463s0081, Bostr.20505s0075, Bostr.12659s0222, Bostr.13671s0052, Bostr.19424s1121, Bostr.10273s0360, Bostr.26833s0058, Bostr.20505s0070, Bostr.0568s0139, Bostr.26833s0304, Bostr.26959s0173, Bostr.8819s0058, Bostr.7903s0057, Bostr.0597s0176,
Bostr.7867s1407, Bostr.18351s0188, Bostr.30275s0162, Bostr.4825s0015, Bostr.4824s0062, Bostr.25219s0113, Bostr.15774s0166, Bostr.2902s0046, Bostr.26833s0526, Bostr.2570s0249, Bostr.22252s0107, Bostr.23794s0476, Bostr.26326s0073, Bostr.7903s0176, Bostr.5763s0014, Bostr.13158s0354, Bostr.13671s0208, Bostr.0568s0372, Bostr.19424s0526, Bostr.0568s0168, Bostr.12659s0020, Bostr.26675s0037, Bostr.20903s0062, Bostr.11793s0037, Bostr.27895s0057,
Bostr.13129s0107, Bostr.23794s0366, Bostr.20055s0076, Bostr.16335s0085, Bostr.10689s0064, Bostr.14419s0062, Bostr.19424s0796, Bostr.23794s0474, Bostr.2618s0041, Bostr.12659s0029, Bostr.13129s0115, Bostr.2570s0095, Bostr.7128s0590, Bostr.26833s0697, Bostr.29044s0040, Bostr.25542s0018, Bostr.10040s0196, Bostr.24513s0112, Bostr.10689s0096, Bostr.13175s0015, Bostr.20505s0080, Bostr.0124s0013, Bostr.13158s0149, Bostr.9345s0015, Bostr.28625s0179,
Bostr.2570s0028, Bostr.13671s0257, Bostr.7867s0513, Bostr.13129s0154, Bostr.0556s0008, Bostr.0568s0383, Bostr.7867s0883, Bostr.13129s0106, Bostr.24513s0039, Bostr.3148s0183, Bostr.22252s0210, Bostr.7867s0870, Bostr.24513s0067, Bostr.2902s0364, Bostr.15697s0162, Bostr.18351s0223, Bostr.10040s0085, Bostr.30275s0460, Bostr.20505s0023, Bostr.7867s1484, Bostr.26833s0427, Bostr.6758s0002, Bostr.7128s0074, Bostr.9345s0019, Bostr.7128s0282,
Bostr.7867s0828, Bostr.11793s0036, Bostr.29223s0041, Bostr.7867s0449, Bostr.30275s0461, Bostr.20129s0538, Bostr.16335s0080, Bostr.28625s0149, Bostr.20505s0016, Bostr.0556s0478, Bostr.30275s0240, Bostr.13129s0418, Bostr.30275s0351, Bostr.7867s1458, Bostr.7867s0830, Bostr.26833s0338, Bostr.10058s0037, Bostr.7867s1464, Bostr.27895s0129, Bostr.7305s0083, Bostr.19424s0598, Bostr.10689s0063, Bostr.5325s0114, Bostr.19424s0134, Bostr.0556s0182,
Bostr.25219s0276, Bostr.26833s0141, Bostr.25463s0156, Bostr.25542s0161, Bostr.15774s0275, Bostr.26959s0404, Bostr.19424s0957, Bostr.13175s0034, Bostr.10689s0097, Bostr.2570s0268, Bostr.19424s0725, Bostr.25542s0003, Bostr.23794s0733, Bostr.15697s0423, Bostr.25993s0030, Bostr.26833s0191, Bostr.13158s0140, Bostr.15697s0229, Bostr.26675s0154, Bostr.0556s0331, Bostr.2021s0123, Bostr.7867s0418, Bostr.2902s0059, Bostr.3148s0142, Bostr.23794s0528,
Bostr.19424s0360, Bostr.12659s0212, Bostr.2021s0109, Bostr.0556s0258, Bostr.0568s0517, Bostr.20055s0075, Bostr.23794s0064, Bostr.29827s0051, Bostr.26527s0081, Bostr.7128s0258, Bostr.0556s0414, Bostr.7867s1157, Bostr.3359s0030, Bostr.3877s0063, Bostr.26675s0436, Bostr.20505s0015, Bostr.19424s1131, Bostr.7200s0046, Bostr.7128s0153, Bostr.7365s0055, Bostr.25993s0372, Bostr.25993s0036, Bostr.25993s0224, Bostr.10273s0292, Bostr.22157s0027,
Bostr.15697s0199, Bostr.13158s0106, Bostr.15697s0057, Bostr.18473s0194, Bostr.2902s0162, Bostr.18473s0348, Bostr.1460s0188, Bostr.5022s0107, Bostr.22252s0119, Bostr.26527s0083, Bostr.2128s0154, Bostr.3359s0134, Bostr.25542s0118, Bostr.19424s0105, Bostr.19424s0705, Bostr.18473s0319, Bostr.25542s0123, Bostr.13129s0274, Bostr.7903s0078, Bostr.25993s0506, Bostr.25219s0544, Bostr.8819s0082, Bostr.13671s0048, Bostr.20129s0160, Bostr.29827s0249,
Bostr.29344s0006, Bostr.7128s0691, Bostr.20129s0191, Bostr.3288s0025, Bostr.0556s0317, Bostr.12659s0385, Bostr.2902s0144, Bostr.2021s0132, Bostr.20129s0047, Bostr.3877s0034, Bostr.13671s0071, Bostr.2902s0366, Bostr.13671s0352, Bostr.10040s0101, Bostr.15774s0167, Bostr.2618s0038, Bostr.7128s0138, Bostr.25219s0545, Bostr.7867s0580, Bostr.20129s0541, Bostr.7128s0025, Bostr.3640s0175, Bostr.28625s0295, Bostr.19424s0405, Bostr.7867s0320,
Bostr.22252s0321, Bostr.22252s0127, Bostr.0597s0171, Bostr.13129s0230, Bostr.7903s0058, Bostr.0597s0175, Bostr.15697s0072, Bostr.10273s0327, Bostr.12302s0104, Bostr.0556s0064, Bostr.1460s0189, Bostr.22252s0112, Bostr.23794s0100, Bostr.26833s0587, Bostr.1460s0194, Bostr.26959s0383, Bostr.19424s0789, Bostr.7128s0184, Bostr.7903s0005, Bostr.9638s0049, Bostr.13175s0031, Bostr.0124s0138, Bostr.19424s0567, Bostr.24513s0056, Bostr.13671s0174,
Bostr.26326s0094, Bostr.23794s0525, Bostr.7867s0652, Bostr.23794s0170, Bostr.18351s0379, Bostr.10689s0124, Bostr.22252s0274, Bostr.7867s1171, Bostr.7128s0287, Bostr.25219s0262, Bostr.16335s0073, Bostr.2983s0049, Bostr.7867s0834, Bostr.18351s0333, Bostr.0568s0510, Bostr.19424s0821, Bostr.29246s0042, Bostr.0568s0322, Bostr.7200s0061, Bostr.7867s0571, Bostr.11793s0043, Bostr.26675s0387, Bostr.18473s0090, Bostr.7867s1070, Bostr.19424s0361,
Bostr.2902s0165, Bostr.13129s0162, Bostr.26675s0208, Bostr.22157s0009, Bostr.0556s0585, Bostr.25463s0247, Bostr.7903s0072, Bostr.26527s0288, Bostr.3288s0141, Bostr.22157s0142, Bostr.11793s0050, Bostr.18351s0012, Bostr.3148s0269, Bostr.26833s0243, Bostr.13129s0472, Bostr.28625s0178, Bostr.12659s0120, Bostr.2902s0372, Bostr.19424s1046, Bostr.6251s0060, Bostr.6864s0036, Bostr.7867s0683, Bostr.0568s0015, Bostr.4824s0071, Bostr.20129s0048,
Bostr.18473s0228, Bostr.7867s0037, Bostr.19427s0015, Bostr.27991s0078, Bostr.7903s0159, Bostr.13404s0004, Bostr.10273s0168, Bostr.3148s0270, Bostr.20129s0536, Bostr.16335s0074, Bostr.13158s0319, Bostr.3359s0133, Bostr.10273s0163, Bostr.23794s0607, Bostr.19424s0582, Bostr.0556s0079, Bostr.7867s1251, Bostr.2983s0184, Bostr.23794s0667, Bostr.22252s0342, Bostr.23794s0251, Bostr.0124s0066, Bostr.13129s0255, Bostr.1460s0196, Bostr.23794s0598,
Bostr.3640s0004, Bostr.13158s0241, Bostr.7128s0477, Bostr.24561s0001, Bostr.13158s0217, Bostr.25993s0312, Bostr.13129s0250, Bostr.10689s0061, Bostr.11793s0051, Bostr.26527s0336, Bostr.23794s0597, Bostr.2647s0002, Bostr.7128s0061, Bostr.28625s0292, Bostr.0568s0439, Bostr.12659s0302, Bostr.12659s0100, Bostr.2983s0185, Bostr.27895s0074, Bostr.2570s0241, Bostr.7867s0849, Bostr.0568s0451, Bostr.2128s0166, Bostr.23794s0422, Bostr.25570s0009,
Bostr.10689s0042, Bostr.0697s0049, Bostr.1460s0031, Bostr.7128s0239, Bostr.22252s0164, Bostr.19424s0851, Bostr.7867s1261, Bostr.29827s0159, Bostr.13129s0414, Bostr.22252s0288, Bostr.25219s0168, Bostr.4824s0069, Bostr.10273s0097, Bostr.11793s0030, Bostr.25219s0395, Bostr.3640s0093, Bostr.15774s0059, Bostr.13083s0047, Bostr.18351s0255, Bostr.0124s0038, Bostr.26675s0134, Bostr.29223s0136, Bostr.10273s0106, Bostr.8705s0001, Bostr.13158s0353,
Bostr.7903s0131, Bostr.19424s0752, Bostr.11793s0022, Bostr.15697s0455, Bostr.2983s0082, Bostr.7128s0284, Bostr.25993s0243, Bostr.25993s0551, Bostr.0568s0267, Bostr.0568s0162, Bostr.20129s0528, Bostr.0568s0475, Bostr.0597s0100, Bostr.19424s0903, Bostr.5022s0010, Bostr.0568s0068, Bostr.13671s0050, Bostr.6251s0057, Bostr.24513s0101, Bostr.22252s0265, Bostr.19424s0820, Bostr.26833s0174, Bostr.25219s0299, Bostr.13158s0272, Bostr.10199s0157,
Bostr.7867s0794, Bostr.20903s0010, Bostr.13671s0258, Bostr.3359s0110, Bostr.30057s0013, Bostr.19046s0026, Bostr.25993s0174, Bostr.19424s0279, Bostr.2902s0345, Bostr.15774s0225, Bostr.13175s0016, Bostr.6251s0025, Bostr.0556s0183, Bostr.0556s0320, Bostr.2902s0034, Bostr.9345s0065, Bostr.7867s0532, Bostr.29827s0264, Bostr.19424s0534, Bostr.26326s0104, Bostr.13129s0055, Bostr.0568s0541, Bostr.23794s0708, Bostr.29246s0012, Bostr.5325s0034,
Bostr.30275s0471, Bostr.18473s0104, Bostr.27895s0026, Bostr.25463s0354, Bostr.5022s0108, Bostr.3640s0113, Bostr.0556s0067, Bostr.20055s0040, Bostr.28625s0324, Bostr.26833s0033, Bostr.26833s0406, Bostr.26675s0217, Bostr.7867s1471, Bostr.23794s0337, Bostr.0568s0035, Bostr.23794s0241, Bostr.14881s0003, Bostr.7867s0657, Bostr.25219s0265, Bostr.7867s1423, Bostr.3148s0258, Bostr.13129s0163, Bostr.3359s0042, Bostr.0697s0153, Bostr.5325s0111,
Bostr.7867s0575, Bostr.26527s0314, Bostr.0697s0077, Bostr.30275s0335, Bostr.7128s0034, Bostr.7903s0136, Bostr.29223s0145, Bostr.26833s0180, Bostr.0568s0526, Bostr.21554s0008, Bostr.26959s0005, Bostr.0697s0152, Bostr.30275s0185, Bostr.9345s0043, Bostr.18473s0362, Bostr.7305s0031, Bostr.3877s0058, Bostr.7867s0232, Bostr.23794s0162, Bostr.20129s0090, Bostr.25993s0116, Bostr.0556s0066, Bostr.2983s0150, Bostr.13129s0148, Bostr.0568s0531,
Bostr.9345s0008, Bostr.26833s0509, Bostr.7128s0393, Bostr.7128s0252, Bostr.25993s0367, Bostr.18351s0423, Bostr.26833s0736, Bostr.7867s1034, Bostr.12659s0021, Bostr.18473s0101, Bostr.0697s0062, Bostr.25219s0120, Bostr.6864s0165, Bostr.0899s0002, Bostr.20129s0454, Bostr.27991s0013, Bostr.20505s0175, Bostr.24513s0078, Bostr.7128s0285, Bostr.20129s0390, Bostr.3148s0011, Bostr.26675s0346, Bostr.19424s0053, Bostr.20505s0105, Bostr.29223s0112,
Bostr.25993s0337, Bostr.28625s0032, Bostr.10199s0140, Bostr.0597s0098, Bostr.12302s0004, Bostr.7867s0781, Bostr.26833s0672, Bostr.9345s0057, Bostr.7128s0552, Bostr.23794s0739, Bostr.11793s0023, Bostr.0597s0122, Bostr.14419s0061, Bostr.20129s0326, Bostr.15774s0102, Bostr.19424s0842, Bostr.18473s0089, Bostr.12659s0295, Bostr.30275s0165, Bostr.15697s0382, Bostr.2570s0206, Bostr.7867s1135, Bostr.7128s0376, Bostr.13175s0033, Bostr.26527s0277,
Bostr.10273s0105, Bostr.20903s0106, Bostr.20129s0135, Bostr.13158s0182, Bostr.19424s1002, Bostr.9345s0010, Bostr.0568s0149, Bostr.12659s0312, Bostr.2128s0101, Bostr.10040s0241, Bostr.7365s0057, Bostr.2570s0005, Bostr.10273s0216, Bostr.19424s0472, Bostr.22157s0152, Bostr.25993s0371, Bostr.0568s0470, Bostr.26527s0363, Bostr.12659s0002, Bostr.6864s0158, Bostr.29827s0087, Bostr.0124s0085, Bostr.5342s0002, Bostr.0568s0124, Bostr.5763s0067,
Bostr.26675s0172, Bostr.28625s0293, Bostr.7128s0137, Bostr.6758s0024, Bostr.30275s0022, Bostr.15774s0039, Bostr.19424s0574, Bostr.7867s1272, Bostr.0597s0133, Bostr.2902s0367, Bostr.19424s1103, Bostr.18473s0385, Bostr.7867s1403, Bostr.0568s0254, Bostr.25993s0223, Bostr.27991s0216, Bostr.0124s0133, Bostr.20505s0178, Bostr.23794s0365, Bostr.6251s0013, Bostr.22252s0264, Bostr.25993s0366, Bostr.30275s0470, Bostr.2570s0159, Bostr.10273s0320,
Bostr.19424s0363, Bostr.1460s0156, Bostr.0556s0080, Bostr.0556s0218, Bostr.10273s0046, Bostr.11568s0007, Bostr.19424s0788, Bostr.7867s1581, Bostr.8819s0133, Bostr.13158s0240, Bostr.3359s0135, Bostr.15654s0005, Bostr.10040s0100, Bostr.29827s0274, Bostr.30275s0416, Bostr.6864s0196, Bostr.15697s0451, Bostr.22252s0188, Bostr.26833s0428, Bostr.28243s0022, Bostr.26527s0040, Bostr.0568s0509, Bostr.26527s0131, Bostr.17584s0010, Bostr.19424s1057,
Bostr.25219s0394, Bostr.13158s0066, Bostr.7128s0024, Bostr.3640s0003, Bostr.26833s0059, Bostr.0124s0014, Bostr.26833s0897, Bostr.4824s0045, Bostr.26833s0353, Bostr.2199s0002, Bostr.0556s0457, Bostr.26833s0153, Bostr.7200s0095, Bostr.23794s0266, Bostr.25219s0334, Bostr.13208s0012, Bostr.13129s0446, Bostr.20505s0042, Bostr.3288s0214, Bostr.26675s0263, Bostr.3288s0053, Bostr.19424s0740, Bostr.0697s0021, Bostr.0597s0077, Bostr.2618s0063,
Bostr.10199s0118, Bostr.7867s1552, Bostr.25993s0274, Bostr.20129s0184, Bostr.13129s0161, Bostr.23794s0608, Bostr.13671s0306, Bostr.12659s0010, Bostr.29827s0055, Bostr.15697s0085, Bostr.23794s0054, Bostr.26527s0442, Bostr.2983s0110, Bostr.10273s0479, Bostr.7867s0251, Bostr.13158s0297, Bostr.0556s0328, Bostr.29827s0221, Bostr.10040s0205, Bostr.13671s0054, Bostr.5763s0055, Bostr.20903s0053, Bostr.0568s0024, Bostr.15774s0245, Bostr.13175s0014,
Bostr.5022s0151
